A KEGG organism pathway
Organism: Arthrobacter gengyunqii (Prokaryotes > Bacteria > Actinomycetota > Arthrobacter)
Projected from a reference pathway through KEGG orthologs, so not all of it need apply to this organism.

Reactions:
* Formaldehyde => Formate. Formaldehyde + NAD+ + H2O <=> Formate + NADH + H+ (R00604, EC 1.2.1.46). Catalysed by glutathione-independent formaldehyde dehydrogenase: fdhA (MUG94_14115).
* Chloroacetaldehyde => Chloroacetic acid. Chloroacetaldehyde + NAD+ + H2O <=> Chloroacetic acid + NADH + H+ (R05286, EC 1.2.1.3). Catalysed by aldehyde dehydrogenase (NAD+): MUG94_00340, MUG94_09430, MUG94_11680.
* Chloroacetic acid => Glycolate. Chloroacetic acid + H2O <=> Glycolate + Hydrochloric acid (R05287, EC 3.8.1.3). Catalysed by haloacetate dehalogenase: MUG94_04090.
* trans-3-Chloro-2-propene-1-ol => trans-3-Chloroallyl aldehyde. trans-3-Chloro-2-propene-1-ol + NAD+ <=> trans-3-Chloroallyl aldehyde + NADH + H+ (R05233, EC 1.1.1.1). Catalysed by alcohol dehydrogenase, propanol-preferring: adhP (MUG94_14295), MUG94_15510.
* trans-3-Chloroallyl aldehyde => trans-3-Chloroacrylic acid. trans-3-Chloroallyl aldehyde + H2O <=> trans-3-Chloroacrylic acid + 2 H+ (R05237, EC 1.2.1.3). Catalysed by aldehyde dehydrogenase (NAD+): MUG94_00340, MUG94_09430, MUG94_11680.
* cis-3-Chloro-2-propene-1-ol => cis-3-Chloroallyl aldehyde. cis-3-Chloro-2-propene-1-ol + NAD+ <=> cis-3-Chloroallyl aldehyde + NADH + H+ (R05234, EC 1.1.1.1). Catalysed by alcohol dehydrogenase, propanol-preferring: adhP, MUG94_15510.
* cis-3-Chloroallyl aldehyde => cis-3-Chloroacrylic acid. cis-3-Chloroallyl aldehyde + H2O <=> cis-3-Chloroacrylic acid + 2 H+ (R05238, EC 1.2.1.3). Catalysed by aldehyde dehydrogenase (NAD+): MUG94_00340, MUG94_09430, MUG94_11680.

This pathway is Chloroalkane and chloroalkene degradation - Arthrobacter gengyunqii.
KEGG pathway ageg00625
Class: Metabolism > Xenobiotics biodegradation and metabolism
